Galactose metabolism in Rheinheimera texasensis DSM 17496
Subsystem of EMBL GEMs Rheinheimera texasensis DSM 17496, a genome-scale metabolic model of Rheinheimera texasensis DSM 17496. It holds 3 reactions and 2 genes.
The model file names no subsystems; reactions are grouped by the subsystem or pathway that their identifiers have in BiGG, VMH, KEGG or MetaCyc, so a group may be only a fragment of its pathway.

- H2O + Raffinose -> D-Galactose + Sucrose in the cytosol. Raffinose galactohydrolase (EC 3.2.1.22), encoded by WP_031568106.1.
- H2O + Tryptophanyl-beta-D-glucuronide -> D-Glucuronate + H+ + L-Tryptophan in the cytosol. Beta-glucuronidase (tryptophanyl), encoded by WP_084164387.1.
- L-Tryptophan + UDP-D-glucuronate <-> UDP + Tryptophanyl-beta-D-glucuronide in the cytosol. Glucuronosyltransferase (tryptophanyl), no gene assigned.

Genes: WP_084164387.1, WP_031568106.1